One subsystem of EMBL GEMs Bartonella ancashensis 20 00, a genome-scale metabolic model of Bartonella ancashensis 20 00: 24 reactions and 12 genes.
The model file names no subsystems; reactions are grouped by the subsystem or pathway that their identifiers have in BiGG, VMH, KEGG or MetaCyc, so a group may be only a fragment of its pathway.

1. Calcium / sodium antiporter (1:1)
   Calcium [cytosol] + Sodium [periplasm] <=> Sodium [cytosol] + Calcium [periplasm]

2. Chloride transport out via proton antiport (2:1) (periplasm)
   H+ [cytosol] + 2 Chloride [periplasm] => 2 Chloride [cytosol] + H+ [periplasm]

3. Copper transport in via permease (no H+)
   Cu2+ [periplasm] => Cu2+ [cytosol]

4. Fe-enterobactin transport via ABC system (periplasm), EC 3.6.3.34
   ATP [cytosol] + H2O [cytosol] + Fe-enterobactin [periplasm] => ADP [cytosol] + Fe-enterobactin [cytosol] + H+ [cytosol] + Phosphate [cytosol]

5. Fe-enterobactin reduction (Fe(III)-unloading)
   FADH2 + 2 Fe-enterobactin => 2 Enterochelin + FAD + 2 Fe2+ + 2 H+  (cytosol)

6. Iron (Fe+2) transport out via proton antiport (periplasm)
   Fe2+ [cytosol] + H+ [periplasm] => H+ [cytosol] + Fe2+ [periplasm]
   Genes: WP_053944091.1

7. Iron (II) transport via ABC system (periplasm)
   ATP [cytosol] + H2O [cytosol] + Fe2+ [periplasm] => ADP [cytosol] + Fe2+ [cytosol] + H+ [cytosol] + Phosphate [cytosol]
   Genes: WP_053944347.1

8. Enterochelin transport (secretion periplasm)
   Enterochelin [periplasm] + H+ [periplasm] => H+ [cytosol] + Enterochelin [extracellular space]
   Genes: WP_053944172.1

9. Magnesium (Mg+2) ABC transporter (ubtake, periplasm), EC 3.6.3.2
   ATP [cytosol] + H2O [cytosol] + Magnesium [periplasm] => ADP [cytosol] + H+ [cytosol] + Magnesium [cytosol] + Phosphate [cytosol]
   Genes: WP_053944562.1

10. Sodium proton antiporter (H:NA is 2) (periplasm)
   Sodium [cytosol] + 2 H+ [periplasm] => 2 H+ [cytosol] + Sodium [periplasm]
   Genes: WP_053944530.1

11. Sodium transport out via proton antiport (cytoplasm to periplasm)
   Sodium [cytosol] + H+ [periplasm] => H+ [cytosol] + Sodium [periplasm]
   Genes: WP_082311410.1

12. Ammonia reversible transport (periplasm)
   Ammonium [periplasm] <=> Ammonium [cytosol]
   Genes: none (spontaneous)

13. Nickle (Ni+2) transport out via proton antiport (periplasm)
   Nickel [cytosol] + H+ [periplasm] => H+ [cytosol] + Nickel [periplasm]
   Genes: WP_053944091.1

14. O2 transport via diffusion (periplasm)
   O2 [periplasm] <=> O2 [cytosol]
   Genes: none (spontaneous)

15. Phosphate transport via ABC system (uptake, periplasm), EC 3.6.3.27
   ATP [cytosol] + H2O [cytosol] + Phosphate [periplasm] => ADP [cytosol] + H+ [cytosol] + 2 Phosphate [cytosol]

16. Sulfate transport in via proton symport (periplasm to cytoplasm)
   H+ [periplasm] + Sulfate [periplasm] => H+ [cytosol] + Sulfate [cytosol]

17. Cobalt (Co+2) transport out via proton antiport (periplasm)
   Co2+ [cytosol] + H+ [periplasm] => H+ [cytosol] + Co2+ [periplasm]
   Genes: WP_053944091.1

18. Cobalt transport in via permease (no H+)
   Co2+ [periplasm] => Co2+ [cytosol]

19. Potassium transport in via proton symport (periplasm)
   H+ [periplasm] + Potassium [periplasm] => H+ [cytosol] + Potassium [cytosol]
   Genes: WP_053944404.1 or (WP_053944115.1 and WP_053944404.1)

20. Potassium transport out via proton antiport (periplasm)
   Potassium [cytosol] + H+ [periplasm] => H+ [cytosol] + Potassium [periplasm]
   Genes: WP_082311410.1

21. Manganese (Mn+2) transport out via proton antiport (periplasm)
   Mn2+ [cytosol] + H+ [periplasm] => H+ [cytosol] + Mn2+ [periplasm]
   Genes: WP_053944091.1

22. Manganese Mn2 transport via ABC system periplasm, EC 3.6.3.35
   ATP [cytosol] + H2O [cytosol] + Mn2+ [periplasm] => ADP [cytosol] + H+ [cytosol] + Mn2+ [cytosol] + Phosphate [cytosol]
   Genes: WP_053943935.1 and WP_053943936.1 and WP_053944632.1 and WP_071628358.1

23. Zinc (Zn+2) transport out via proton antiport (periplasm)
   Zinc [cytosol] + H+ [periplasm] => H+ [cytosol] + Zinc [periplasm]
   Genes: WP_053944091.1

24. Zinc transport in via permease (no H+)
   Zinc [periplasm] => Zinc [cytosol]

Subsystem: Inorganic Ion Transport and Metabolism